Organism: Fundidesulfovibrio magnetotacticus. Proteins placed by automatic annotation (unreviewed entries).

Sub-pathway: biotin from 7,8-diaminononanoate
Step 1 of 2: dethiobiotin synthase (EC 6.3.3.3); adenosylmethionine--8-amino-7-oxononanoate transaminase (EC 2.6.1.62). Genes: bioA (NNJEOMEG_00319, A0A6V8LLB8)
  (7R,8S)-7,8-diammoniononanoate + CO2 + ATP = (4R,5S)-dethiobiotin + ADP + phosphate + 3 H(+) [RHEA:15805]
  (8S)-8-amino-7-oxononanoate + S-adenosyl-L-methionine = S-adenosyl-4-methylsulfanyl-2-oxobutanoate + (7R,8S)-7,8-diammoniononanoate [RHEA:16861]
Step 2 of 2: biotin synthase (EC 2.8.1.6). Genes: bioB (NNJEOMEG_00315, A0A6V8LN92)
  (4R,5S)-dethiobiotin + (sulfur carrier)-SH + 2 reduced [2Fe-2S]-[ferredoxin] + 2 S-adenosyl-L-methionine = (sulfur carrier)-H + biotin + 2 5'-deoxyadenosine + 2 L-methionine + 2 oxidized [2Fe-2S]-[ferredoxin] [RHEA:22060]

Pathway: biotin biosynthesis (cofactor biosynthesis) in Fundidesulfovibrio magnetotacticus.
